Naphthalene degradation - Nicoliella spurrieriana
KEGG pathway lbe00626
Organism: Nicoliella spurrieriana (Prokaryotes > Bacteria > Bacilli > Nicoliella)
Derived from the reference map by orthology, which does not show that the pathway is active here.
Class: Metabolism > Xenobiotics biodegradation and metabolism

Reactions:
  1-Hydroxymethylnaphthalene => 1-Naphthaldehyde. 1-Hydroxymethylnaphthalene + NAD+ <=> 1-Naphthaldehyde + NADH + H+ (R06917, EC 1.1.1.1). Catalysed by alcohol dehydrogenase, propanol-preferring: adhP (MOO44_02945).
  (2-Naphthyl)methanol => 2-Naphthaldehyde. (2-Naphthyl)methanol + NAD+ <=> 2-Naphthaldehyde + NADH + H+ (R06927, EC 1.1.1.1). Catalysed by alcohol dehydrogenase, propanol-preferring: adhP.
